2795733.3 (emmamglass/ProbioticsAndWomensHealth): Ascorbate and aldarate metabolism
Organism: Qaidamihabitans albus
9 reactions and 26 genes.
The model file names no subsystems; reactions are grouped by the subsystem or pathway that their identifiers have in BiGG, VMH, KEGG or MetaCyc, so a group may be only a fragment of its pathway.
The model names genes by KEGG entries, such as lne:FZC33_13405. These are probably homologs, not this organism's own genes.

- Glucurone + 2 H2O + NAD ⇌ D-Glucarate + NADH + 3 H+ in the cytosol. D-Glucuronolactone:NAD+ oxidoreductase (EC 1.2.1.3), encoded by lne:FZC33_13405 or sco:SCO5679 or mmar:MODMU_2923 or bme:BMEII0141 or mes:Meso_0804 or aab:A4R43_34840 or asd:AS9A_0993 or tfu:Tfu_0744 or nml:Namu_1348 or kal:KALB_3418 or mdu:MDUV_35040 or amyy:YIM_06090 or sld:T261_1630 or psul:AU252_01555 or pecq:AD017_11970.
- L-Galactose + NAD ⇌ L-Galactono-1,4-lactone + NADH + H+ in the cytosol. L-Galactose:Nad+ 1-Oxidoreductase (EC 1.1.1.122, 1.1.1.316), encoded by bri:FDF13_08190 or amq:AMETH_3594 or ase:ACPL_4160.
- L-Arabinono-1,4-lactone + H2O ⇌ L-Arabinonate + H+ in the cytosol. L-Arabinono-1,4-lactone lactonohydrolase (EC 3.1.1.15), encoded by htq:FRZ44_43390.
- D-Mucic acid → 5-Dehydro-4-deoxy-D-glucarate + H2O in the cytosol. D-galactarate hydro-lyase (EC 4.2.1.42), encoded by csa:Csal_1749.
- 5-Dehydro-4-deoxy-D-glucarate + H+ → H2O + CO2 + 2,5-Dioxopentanoate in the cytosol. 5-Dehydro-4-deoxy-D-glucarate hydro-lyase (decarboxylating) (EC 4.2.1.41), encoded by actw:F7P10_00035.
- L-Gulonolactone + H2O ⇌ Gulonate + H+ in the cytosol. L-Gulono-1,4-lactone lactonohydrolase (EC 3.1.1.17, 3.1.1.25), encoded by psl:Psta_4204 or mik:FOE78_05070.
- L-Ascorbate 6-phosphate + H2O ⇌ 3-keto-L-gulonate-6-phosphate in the cytosol. L-ascorbate 6-phosphate lactonase (EC 3.1.1.-), encoded by saci:Sinac_5692 or taz:TREAZ_2887.
- O2 + L-Gulonolactone → L-xylo-Hexulonolactone + H2O2 in the cytosol. L-Gulono-1,4-Lactone:Oxygen 2-Oxidoreductase (EC 1.1.3.8), encoded by riv:Riv7116_6302.
- L-Ascorbate + H+ ⇌ L-xylo-Hexulonolactone in the cytosol. rxn00449 (EC 1.1.3.8), encoded by riv:Riv7116_6302.